A KEGG organism pathway
Organism: Yersinia enterocolitica FORC_002 (Prokaryotes > Bacteria > Enterobacteria > Yersinia)
Derived from the reference map by orthology, which does not show that the pathway is active here.

## Reaction sequence 1
1) Acetyl-CoA + Oxaloacetate <=> Citrate. Citrate + CoA <=> Acetyl-CoA + H2O + Oxaloacetate (R00351, EC 2.3.3.1). Catalysed by citrate synthase: FORC2_2929.
2) Citrate <=> Isocitrate. Citrate <=> cis-Aconitate + H2O (R01325, EC 4.2.1.3). Catalysed by aconitate hydratase 2 / 2-methylisocitrate dehydratase: FORC2_3396; aconitate hydratase A / 2-methylisocitrate dehydratase: FORC2_1987. Then: Isocitrate <=> cis-Aconitate + H2O (R01900, EC 4.2.1.3). Catalysed by aconitate hydratase 2 / 2-methylisocitrate dehydratase: FORC2_3396; aconitate hydratase A / 2-methylisocitrate dehydratase: FORC2_1987. Alternatively: Citrate <=> Isocitrate (R01324, EC 4.2.1.3). Catalysed by aconitate hydratase 2 / 2-methylisocitrate dehydratase: FORC2_3396; aconitate hydratase A / 2-methylisocitrate dehydratase: FORC2_1987.
3) Isocitrate => 2-Oxoglutarate. Isocitrate + NADP+ <=> Oxalosuccinate + NADPH + H+ (R01899, EC 1.1.1.42). Catalysed by isocitrate dehydrogenase: FORC2_1702. Then: Oxalosuccinate <=> 2-Oxoglutarate + CO2 (R00268, EC 1.1.1.42). Catalysed by isocitrate dehydrogenase: FORC2_1702. Alternatively: Isocitrate + NADP+ <=> 2-Oxoglutarate + CO2 + NADPH + H+ (R00267, EC 1.1.1.42). Catalysed by isocitrate dehydrogenase: FORC2_1702.
4) 2-Oxoglutarate + Enzyme N6-(lipoyl)lysine => [Dihydrolipoyllysine-residue succinyltransferase] S-succinyldihydrolipoyllysine. 2-Oxoglutarate + Thiamin diphosphate <=> 3-Carboxy-1-hydroxypropyl-ThPP + CO2 (R00621, EC 1.2.4.2). Catalysed by 2-oxoglutarate dehydrogenase E1 component: FORC2_2924. Then: 3-Carboxy-1-hydroxypropyl-ThPP + Enzyme N6-(lipoyl)lysine <=> [Dihydrolipoyllysine-residue succinyltransferase] S-succinyldihydrolipoyllysine + Thiamin diphosphate (R03316, EC 1.2.4.2). Catalysed by 2-oxoglutarate dehydrogenase E1 component: FORC2_2924. Alternatively: 2-Oxoglutarate + Enzyme N6-(lipoyl)lysine <=> [Dihydrolipoyllysine-residue succinyltransferase] S-succinyldihydrolipoyllysine + CO2 (R01700, EC 1.2.4.2). Catalysed by 2-oxoglutarate dehydrogenase E1 component: FORC2_2924.
5) [Dihydrolipoyllysine-residue succinyltransferase] S-succinyldihydrolipoyllysine <=> Succinyl-CoA + Enzyme N6-(dihydrolipoyl)lysine. Succinyl-CoA + Enzyme N6-(dihydrolipoyl)lysine <=> CoA + [Dihydrolipoyllysine-residue succinyltransferase] S-succinyldihydrolipoyllysine (R02570, EC 2.3.1.61). Catalysed by 2-oxoglutarate dehydrogenase E2 component (dihydrolipoamide succinyltransferase): FORC2_2923.
6) Enzyme N6-(dihydrolipoyl)lysine <=> Enzyme N6-(lipoyl)lysine. Enzyme N6-(dihydrolipoyl)lysine + NAD+ <=> Enzyme N6-(lipoyl)lysine + NADH + H+ (R07618, EC 1.8.1.4). Catalysed by dihydrolipoyl dehydrogenase: FORC2_3400, FORC2_3971.
7) Succinyl-CoA <=> Succinate. ATP + Succinate + CoA <=> ADP + Orthophosphate + Succinyl-CoA (R00405, EC 6.2.1.5). Catalysed by succinyl-CoA synthetase alpha subunit: FORC2_2921; succinyl-CoA synthetase beta subunit: FORC2_2922.
8) Succinate <=> Fumarate. Quinone + Succinate <=> Hydroquinone + Fumarate (R02164, EC 1.3.5.1). Catalysed by succinate dehydrogenase flavoprotein subunit: FORC2_2926; succinate dehydrogenase iron-sulfur subunit: FORC2_2925; succinate dehydrogenase cytochrome b subunit: FORC2_2928; succinate dehydrogenase membrane anchor subunit: FORC2_2927; succinate dehydrogenase flavoprotein subunit: FORC2_3720; succinate dehydrogenase iron-sulfur subunit: FORC2_3721; succinate dehydrogenase subunit C: FORC2_3722; succinate dehydrogenase subunit D: FORC2_3723.
9) Fumarate <=> (S)-Malate. (S)-Malate <=> Fumarate + H2O (R01082, EC 4.2.1.2). Catalysed by fumarate hydratase, class I: FORC2_0158, FORC2_3273; fumarate hydratase, class II: FORC2_2036.
10) (S)-Malate <=> Oxaloacetate. (S)-Malate + NAD+ <=> Oxaloacetate + NADH + H+ (R00342, EC 1.1.1.37). Catalysed by malate dehydrogenase: FORC2_3672.

## Reaction sequence 2
1) Pyruvate + Thiamin diphosphate => 2-(alpha-Hydroxyethyl)thiamine diphosphate. Pyruvate + Thiamin diphosphate <=> 2-(alpha-Hydroxyethyl)thiamine diphosphate + CO2 (R00014, EC 1.2.4.1). Catalysed by pyruvate dehydrogenase E1 component: FORC2_3402.
2) 2-(alpha-Hydroxyethyl)thiamine diphosphate + Enzyme N6-(lipoyl)lysine <=> [Dihydrolipoyllysine-residue acetyltransferase] S-acetyldihydrolipoyllysine + Thiamin diphosphate (R03270, EC 1.2.4.1). Catalysed by pyruvate dehydrogenase E1 component: FORC2_3402.
3) [Dihydrolipoyllysine-residue acetyltransferase] S-acetyldihydrolipoyllysine <=> Acetyl-CoA + Enzyme N6-(dihydrolipoyl)lysine. Acetyl-CoA + Enzyme N6-(dihydrolipoyl)lysine <=> CoA + [Dihydrolipoyllysine-residue acetyltransferase] S-acetyldihydrolipoyllysine (R02569, EC 2.3.1.12). Catalysed by pyruvate dehydrogenase E2 component (dihydrolipoyllysine-residue acetyltransferase): FORC2_3401.
* Alternative to steps 1-3: Pyruvate => Acetyl-CoA. Pyruvate + CoA + NAD+ <=> Acetyl-CoA + CO2 + NADH + H+ (R00209, EC 1.2.1.104). Catalysed by pyruvate dehydrogenase E1 component: FORC2_3402; dihydrolipoyl dehydrogenase: FORC2_3400, FORC2_3971; pyruvate dehydrogenase E2 component (dihydrolipoyllysine-residue acetyltransferase): FORC2_3401. Alternatively: 2 Reduced ferredoxin + Acetyl-CoA + CO2 + 2 H+ <=> 2 Oxidized ferredoxin + Pyruvate + CoA (R01196, EC 1.2.7.1). Catalysed by pyruvate-ferredoxin/flavodoxin oxidoreductase: FORC2_2124. Alternatively: Pyruvate + CoA + Oxidized flavodoxin <=> Acetyl-CoA + CO2 + Reduced flavodoxin (R10866, EC 1.2.8.1). Catalysed by pyruvate-ferredoxin/flavodoxin oxidoreductase: FORC2_2124.
4) Enzyme N6-(dihydrolipoyl)lysine <=> Enzyme N6-(lipoyl)lysine. Reaction R07618 (FORC2_3400, FORC2_3971), as in step 6 of reaction sequence 1.

## Further reactions
* Oxaloacetate => Phosphoenolpyruvate. ATP + Oxaloacetate <=> ADP + Phosphoenolpyruvate + CO2 (R00341, EC 4.1.1.49). Catalysed by phosphoenolpyruvate carboxykinase (ATP): FORC2_0207.

This pathway is Citrate cycle (TCA cycle) - Yersinia enterocolitica FORC_002.
KEGG pathway yef00020
Class: Metabolism > Carbohydrate metabolism

## Modules complete in this genome
* Citrate cycle, first carbon oxidation, oxaloacetate => 2-oxoglutarate (M00010)
* Citrate cycle, second carbon oxidation, 2-oxoglutarate => oxaloacetate (M00011)
* Gluconeogenesis, oxaloacetate => fructose-6P (M00003)
* Citrate cycle (TCA cycle, Krebs cycle) (M00009)
* Pyruvate oxidation, pyruvate => acetyl-CoA (M00307)
